# Phenylalanine metabolism - Kingella kingae
KEGG pathway kki00360
Organism: Kingella kingae (Prokaryotes > Bacteria > Betaproteobacteria > Kingella)
Genes are placed on KEGG's reference pathway by orthology. The organism may not use every step.
Only part of this genome's gene assignments is listed here.
Class: Metabolism > Amino acid metabolism

Reactions:
  Phenylpyruvate <=> L-Phenylalanine. L-Phenylalanine + 2-Oxoglutarate <=> Phenylpyruvate + L-Glutamate (R00694, EC 2.6.1.1, 2.6.1.57, 2.6.1.9). Catalysed by aspartate aminotransferase: aspC (KKKWG1_0453); histidinol-phosphate aminotransferase: hisC (KKKWG1_1220); aromatic-amino-acid transaminase: tyrB (KKKWG1_0120).
